Organism: Novilysobacter ciconiae. Proteins placed by automatic annotation (unreviewed entries).

Member: aconitate hydratase (EC 4.2.1.3); 2-methylcitrate dehydratase (EC 4.2.1.79). Genes: INQ41_02665 (A0A7S6ZT22)
  citrate = D-threo-isocitrate [RHEA:10336]
  (2S,3S)-2-methylcitrate = 2-methyl-cis-aconitate + H2O [RHEA:17725]
Member: methylisocitrate lyase (EC 4.1.3.30). Genes: prpB (INQ41_12785, A0A7S6UFQ9)
  (2S,3R)-3-hydroxybutane-1,2,3-tricarboxylate = pyruvate + succinate [RHEA:16809]

Pathway: propanoate degradation (organic acid metabolism) in Novilysobacter ciconiae.
